Protein biosynthesis > organelle machinery > plastidial ribosome > small ribosomal subunit proteome
Marchantia polymorpha, MapMan bin assignment (PLAZA 5.0)

Identifier: 17.7.2.2
Parent bin: Protein biosynthesis > organelle machinery > plastidial ribosome
Child terms with annotated genes: Protein biosynthesis > organelle machinery > plastidial ribosome > small ribosomal subunit proteome > component psRPS1 (1); Protein biosynthesis > organelle machinery > plastidial ribosome > small ribosomal subunit proteome > component psRPS10 (1); Protein biosynthesis > organelle machinery > plastidial ribosome > small ribosomal subunit proteome > component psRPS13 or mtRPS13 (3); Protein biosynthesis > organelle machinery > plastidial ribosome > small ribosomal subunit proteome > component psRPS15 (1); Protein biosynthesis > organelle machinery > plastidial ribosome > small ribosomal subunit proteome > component psRPS17 (1); Protein biosynthesis > organelle machinery > plastidial ribosome > small ribosomal subunit proteome > component psRPS20 (1); Protein biosynthesis > organelle machinery > plastidial ribosome > small ribosomal subunit proteome > component psRPS21 or mtRPS21 (2); Protein biosynthesis > organelle machinery > plastidial ribosome > small ribosomal subunit proteome > component psPSRP3 (1); Protein biosynthesis > organelle machinery > plastidial ribosome > small ribosomal subunit proteome > component psPSRP4 (1); Protein biosynthesis > organelle machinery > plastidial ribosome > small ribosomal subunit proteome > component psRPS5 (1); Protein biosynthesis > organelle machinery > plastidial ribosome > small ribosomal subunit proteome > component psRPS6 (1); Protein biosynthesis > organelle machinery > plastidial ribosome > small ribosomal subunit proteome > component psRPS9 (1)

Protein biosynthesis > organelle machinery > plastidial ribosome > small ribosomal subunit proteome > component psRPS1 (1):
- Mapoly0018s0004

Protein biosynthesis > organelle machinery > plastidial ribosome > small ribosomal subunit proteome > component psRPS10 (1):
Mapoly0009s0107

Protein biosynthesis > organelle machinery > plastidial ribosome > small ribosomal subunit proteome > component psRPS13 or mtRPS13 (3):
Mapoly0055s0102 Mapoly0055s0103 Mapoly0001s0161

Protein biosynthesis > organelle machinery > plastidial ribosome > small ribosomal subunit proteome > component psRPS15 (1):
Mapoly0065s0028

Protein biosynthesis > organelle machinery > plastidial ribosome > small ribosomal subunit proteome > component psRPS17 (1):
Mapoly0027s0119

Protein biosynthesis > organelle machinery > plastidial ribosome > small ribosomal subunit proteome > component psRPS20 (1):
Mapoly0009s0159

Protein biosynthesis > organelle machinery > plastidial ribosome > small ribosomal subunit proteome > component psRPS21 or mtRPS21 (2):
- Mapoly0066s0099
- Mapoly0090s0063

Protein biosynthesis > organelle machinery > plastidial ribosome > small ribosomal subunit proteome > component psPSRP3 (1):
- Mapoly0026s0019

Protein biosynthesis > organelle machinery > plastidial ribosome > small ribosomal subunit proteome > component psPSRP4 (1):
Mapoly0005s0194

Protein biosynthesis > organelle machinery > plastidial ribosome > small ribosomal subunit proteome > component psRPS5 (1):
Mapoly0008s0189

Protein biosynthesis > organelle machinery > plastidial ribosome > small ribosomal subunit proteome > component psRPS6 (1):
- Mapoly0115s0060

Protein biosynthesis > organelle machinery > plastidial ribosome > small ribosomal subunit proteome > component psRPS9 (1):
Mapoly0007s0166
